Menaquinone biosynthesis in Paracidovorax cattleyae

Class: Quinol/quinone metabolism. Proteins placed by automatic annotation (unreviewed entries).

Sub-pathway: menaquinol from 1,4-dihydroxy-2-naphthoate
Step 2 of 2: demethylmenaquinone methyltransferase (EC 2.1.1.163); 2-methoxy-6-polyprenyl-1,4-benzoquinol methylase (EC 2.1.1.201). Genes: ubiE (SAMN04489708_102116, A0A1H0LAM3)
  a 2-demethylmenaquinol + S-adenosyl-L-methionine = a menaquinol + S-adenosyl-L-homocysteine + H(+) [RHEA:42640]
  a 2-methoxy-6-(all-trans-polyprenyl)benzene-1,4-diol + S-adenosyl-L-methionine = a 5-methoxy-2-methyl-3-(all-trans-polyprenyl)benzene-1,4-diol + S-adenosyl-L-homocysteine + H(+) [RHEA:28286]
